Organism: Mus musculus (translated from human by orthology)

Regulation collected from pathway and interaction resources:
Ar (Androgen receptor) regulates transcription of [this gene product] [HTRIdb; PMID 20610535]

Target: Znf219
Identifier: Q6IQX8
Protein name: Zinc finger protein 219